A KEGG organism pathway
Organism: Bacteroides helcogenes (Prokaryotes > Bacteria > Bacteroidota > Bacteroides)
Derived from the reference map by orthology, which does not show that the pathway is active here.

Genes:
Bache_1889: Exonuclease RNase T and DNA polymerase III [K02342; EC 2.7.7.7]
Bache_0940: Exonuclease RNase T and DNA polymerase III [K02342; EC 2.7.7.7]
Bache_1219: DNA polymerase III, alpha subunit [K02337; EC 2.7.7.7]
Bache_0210: DNA polymerase III, tau subunit [K02343; EC 2.7.7.7]
Bache_1153: putative DNA polymerase III, delta subunit [K02341; EC 2.7.7.7]
Bache_2302: DNA polymerase III, delta subunit [K02340; EC 2.7.7.7]
Bache_1888: DNA polymerase III, beta subunit [K02338; EC 2.7.7.7]
Bache_2196: primary replicative DNA helicase [K02314; EC 5.6.2.3]
Bache_0077: DNA primase [K02316; EC 2.7.7.101]
Bache_2389: putative DNA primase [K02316; EC 2.7.7.101]
Bache_2947: single-strand binding protein [K03111]
Bache_0535: ribonuclease H-related protein [K03469; EC 3.1.26.4]
Bache_0496: RNase HII [K03470; EC 3.1.26.4]
Bache_0663: DNA polymerase I [K02335; EC 2.7.7.7]
Bache_2297: DNA ligase, NAD-dependent [K01972; EC 6.5.1.2]

The pathway described above: DNA replication - Bacteroides helcogenes
KEGG pathway bhl03030
Class: Genetic Information Processing > Replication and repair

A complex network of interacting proteins and enzymes is required for DNA replication. Generally, DNA replication follows a multistep enzymatic pathway. At the DNA replication fork, a DNA helicase (DnaB or MCM complex) precedes the DNA synthetic machinery and unwinds the duplex parental DNA in cooperation with the SSB or RPA. On the leading strand, replication occurs continuously in a 5 to 3 direction, whereas on the lagging strand, DNA replication occurs discontinuously by synthesis and joining of short Okazaki fragments. In prokaryotes, the leading strand replication apparatus consists of a DNA polymerase (pol III core), a sliding clamp (beta), and a clamp loader (gamma delta complex). The DNA primase (DnaG) is needed to form RNA primers. Normally, during replication of the lagging-strand DNA template, an RNA primer is removed either by an RNase H or by the 5 to 3 exonuclease activity of DNA pol I, and the DNA ligase joins the Okazaki fragments. In eukaryotes, three DNA polymerases (alpha, delta, and epsilon) have been identified. DNA primase forms a permanent complex with DNA polymerase alpha. PCNA and RFC function as a clamp and a clamp loader. FEN 1 and RNase H1 remove the RNA from the Okazaki fragments and DNA ligase I joins the DNA.
